Mitochondrial fatty acid beta-oxidation in Pterocles burchelli

Class: Lipid metabolism. Proteins placed by automatic annotation (unreviewed entries).

Member: long-chain-acyl-CoA dehydrogenase (EC 1.3.8.8). Genes: Acadl (PTEBUR_R04274, A0A7K5Z229)
  hexanoyl-CoA + oxidized [electron-transfer flavoprotein] + H(+) = (2E)-hexenoyl-CoA + reduced [electron-transfer flavoprotein] [RHEA:43464]
  tetradecanoyl-CoA + oxidized [electron-transfer flavoprotein] + H(+) = (2E)-tetradecenoyl-CoA + reduced [electron-transfer flavoprotein] [RHEA:47316]
  oxidized [electron-transfer flavoprotein] + hexadecanoyl-CoA + H(+) = (2E)-hexadecenoyl-CoA + reduced [electron-transfer flavoprotein] [RHEA:43448]
  dodecanoyl-CoA + oxidized [electron-transfer flavoprotein] + H(+) = (2E)-dodecenoyl-CoA + reduced [electron-transfer flavoprotein] [RHEA:47296]
  decanoyl-CoA + oxidized [electron-transfer flavoprotein] + H(+) = (2E)-decenoyl-CoA + reduced [electron-transfer flavoprotein] [RHEA:48176]
  octanoyl-CoA + oxidized [electron-transfer flavoprotein] + H(+) = (2E)-octenoyl-CoA + reduced [electron-transfer flavoprotein] [RHEA:48180]
  a long-chain 2,3-saturated fatty acyl-CoA + oxidized [electron-transfer flavoprotein] + H(+) = a long-chain (2E)-enoyl-CoA + reduced [electron-transfer flavoprotein] [RHEA:17721]
  oxidized [electron-transfer flavoprotein] + (9Z)-octadecenoyl-CoA + H(+) = (2E,9Z)-octadecadienoyl-CoA + reduced [electron-transfer flavoprotein] [RHEA:47300]
  eicosanoyl-CoA + oxidized [electron-transfer flavoprotein] + H(+) = (2E)-eicosenoyl-CoA + reduced [electron-transfer flavoprotein] [RHEA:47236]
  octadecanoyl-CoA + oxidized [electron-transfer flavoprotein] + H(+) = (2E)-octadecenoyl-CoA + reduced [electron-transfer flavoprotein] [RHEA:47240]
  docosanoyl-CoA + oxidized [electron-transfer flavoprotein] + H(+) = (2E)-docosenoyl-CoA + reduced [electron-transfer flavoprotein] [RHEA:47228]
  (5Z)-tetradecenoyl-CoA + oxidized [electron-transfer flavoprotein] + H(+) = (2E,5Z)-tetradecadienoyl-CoA + reduced [electron-transfer flavoprotein] [RHEA:47448]
  tetracosanoyl-CoA + oxidized [electron-transfer flavoprotein] + H(+) = (2E)-tetracosenoyl-CoA + reduced [electron-transfer flavoprotein] [RHEA:47232]
